Pathway: Carbon fixation in photosynthetic organisms - Pyrenophora teres
KEGG pathway pte00710
Organism: Pyrenophora teres (Eukaryotes > Fungi > Ascomycetes > Dothideomycetes)
The steps and any description are KEGG's general ones. This genome's genes are matched to them by orthology.
Class: Metabolism > Energy metabolism

## Reductive pentose phosphate cycle (Calvin cycle) (module M00165, partly present)
1. CO2 + D-Ribulose 1,5-bisphosphate => 3-Phospho-D-glycerate. Reaction R00024. No gene is listed for this step.
2. 3-Phospho-D-glycerate => 3-Phospho-D-glyceroyl phosphate. ATP + 3-Phospho-D-glycerate <=> ADP + 3-Phospho-D-glyceroyl phosphate (R01512, EC 2.7.2.3). Catalysed by phosphoglycerate kinase: PTT_09362.
3. 3-Phospho-D-glyceroyl phosphate => D-Glyceraldehyde 3-phosphate. D-Glyceraldehyde 3-phosphate + Orthophosphate + NAD+ <=> 3-Phospho-D-glyceroyl phosphate + NADH + H+ (R01061, EC 1.2.1.12). Catalysed by glyceraldehyde 3-phosphate dehydrogenase (phosphorylating): PTT_13890.
4. D-Glyceraldehyde 3-phosphate <=> Glycerone phosphate (R01015, EC 5.3.1.1). Catalysed by triosephosphate isomerase (TIM): PTT_09480, PTT_15400.
5. D-Glyceraldehyde 3-phosphate + Glycerone phosphate => D-Fructose 1,6-bisphosphate. D-Fructose 1,6-bisphosphate <=> Glycerone phosphate + D-Glyceraldehyde 3-phosphate (R01068, EC 4.1.2.13). Catalysed by fructose-bisphosphate aldolase, class II: PTT_07562, PTT_12279, PTT_13327.
6. D-Fructose 1,6-bisphosphate => D-Fructose 6-phosphate. D-Fructose 1,6-bisphosphate + H2O <=> D-Fructose 6-phosphate + Orthophosphate (R00762, EC 3.1.3.11). Catalysed by fructose-1,6-bisphosphatase I: PTT_07091.
7. D-Fructose 6-phosphate + D-Glyceraldehyde 3-phosphate <=> D-Erythrose 4-phosphate + D-Xylulose 5-phosphate (R01067, EC 2.2.1.1). Catalysed by transketolase: PTT_09675.
8. D-Erythrose 4-phosphate + Glycerone phosphate => Sedoheptulose 1,7-bisphosphate. Sedoheptulose 1,7-bisphosphate <=> Glycerone phosphate + D-Erythrose 4-phosphate (R01829, EC 4.1.2.13). Catalysed by fructose-bisphosphate aldolase, class II: PTT_07562, PTT_12279, PTT_13327.
9. From the product of step 7: D-Erythrose 4-phosphate + D-Fructose 6-phosphate => Sedoheptulose 7-phosphate + D-Glyceraldehyde 3-phosphate. Sedoheptulose 7-phosphate + D-Glyceraldehyde 3-phosphate <=> D-Erythrose 4-phosphate + D-Fructose 6-phosphate (R08575, EC 2.2.1.2). Catalysed by transaldolase: PTT_08465.
10. From the product of step 8: Sedoheptulose 1,7-bisphosphate => Sedoheptulose 7-phosphate. Sedoheptulose 1,7-bisphosphate + H2O <=> Sedoheptulose 7-phosphate + Orthophosphate (R01845, EC 3.1.3.37). Catalysed by sedoheptulose-bisphosphatase: PTT_10142.
11. Sedoheptulose 7-phosphate + D-Glyceraldehyde 3-phosphate <=> D-Ribose 5-phosphate + D-Xylulose 5-phosphate (R01641, EC 2.2.1.1). Catalysed by transketolase: PTT_09675.
12. D-Ribose 5-phosphate <=> D-Ribulose 5-phosphate (R01056, EC 5.3.1.6). Catalysed by ribose 5-phosphate isomerase A: PTT_14921; ribose 5-phosphate isomerase B: PTT_19559.
13. From the product of step 11: D-Xylulose 5-phosphate => D-Ribulose 5-phosphate. D-Ribulose 5-phosphate <=> D-Xylulose 5-phosphate (R01529, EC 5.1.3.1). Catalysed by ribulose-phosphate 3-epimerase: PTT_11244.
14. D-Ribulose 5-phosphate => D-Ribulose 1,5-bisphosphate. Reaction R01523. No gene is listed for this step.

## C4-dicarboxylic acid cycle, phosphoenolpyruvate carboxykinase type (module M00170, partly present)
1. Phosphoenolpyruvate => Oxaloacetate. Reaction R00345. No gene is listed for this step.
2. Oxaloacetate <=> L-Aspartate. L-Aspartate + 2-Oxoglutarate <=> Oxaloacetate + L-Glutamate (R00355, EC 2.6.1.1). Catalysed by aspartate aminotransferase, cytoplasmic: PTT_08812; aspartate aminotransferase, mitochondrial: PTT_15769.
3. L-Aspartate <=> Oxaloacetate. Reaction R00355 (PTT_08812, PTT_15769), as in step 2 of module M00170.
4. Oxaloacetate => Phosphoenolpyruvate. ATP + Oxaloacetate <=> ADP + Phosphoenolpyruvate + CO2 (R00341, EC 4.1.1.49). Catalysed by phosphoenolpyruvate carboxykinase (ATP): PTT_15515.

## Further reactions
* Oxaloacetate => (S)-Malate. (S)-Malate + NAD+ <=> Oxaloacetate + NADH + H+ (R00342, EC 1.1.1.37). Catalysed by malate dehydrogenase: PTT_04395, PTT_16268.
* Pyruvate <=> L-Alanine. L-Alanine + 2-Oxoglutarate <=> Pyruvate + L-Glutamate (R00258, EC 2.6.1.2). Catalysed by alanine transaminase: PTT_10298.
* (S)-Malate <=> Pyruvate + CO2. (S)-Malate + NADP+ <=> Pyruvate + CO2 + NADPH + H+ (R00216, EC 1.1.1.40). Catalysed by malate dehydrogenase (oxaloacetate-decarboxylating)(NADP+): PTT_05114.
